Pantothenate and CoA biosynthesis - Allomuricauda ruestringensis
KEGG pathway mrs00770
Organism: Allomuricauda ruestringensis (Prokaryotes > Bacteria > Bacteroidota > Flagellimonas)
The steps and any description are KEGG's general ones. This genome's genes are matched to them by orthology.
Class: Metabolism > Metabolism of cofactors and vitamins

Pantothenate biosynthesis, valine/L-aspartate => pantothenate (module M00119, complete in this genome)
Step 1: L-Valine <=> 3-Methyl-2-oxobutanoic acid. L-Valine + 2-Oxoglutarate <=> 3-Methyl-2-oxobutanoic acid + L-Glutamate (R01214, EC 2.6.1.42). Catalysed by branched-chain amino acid aminotransferase: Murru_0385, Murru_2933.
Step 2: 3-Methyl-2-oxobutanoic acid => 2-Dehydropantoate. 5,10-Methylenetetrahydrofolate + 3-Methyl-2-oxobutanoic acid + H2O <=> Tetrahydrofolate + 2-Dehydropantoate (R01226, EC 2.1.2.11). Catalysed by 3-methyl-2-oxobutanoate hydroxymethyltransferase: Murru_3405.
Step 3: 2-Dehydropantoate <=> (R)-Pantoate. (R)-Pantoate + NADP+ <=> 2-Dehydropantoate + NADPH + H+ (R02472, EC 1.1.1.169). Catalysed by 2-dehydropantoate 2-reductase: Murru_2591, Murru_2622.
Step 4: New starting compound: L-Aspartate => beta-Alanine. L-Aspartate <=> beta-Alanine + CO2 (R00489, EC 4.1.1.11). Catalysed by aspartate 1-decarboxylase: Murru_1074.
Step 5: (R)-Pantoate + beta-Alanine => Pantothenate. ATP + (R)-Pantoate + beta-Alanine <=> AMP + Diphosphate + Pantothenate (R02473, EC 6.3.2.1). Catalysed by pantoate--beta-alanine ligase: Murru_1075.

Coenzyme A biosynthesis, pantothenate => CoA (module M00120, complete in this genome)
Step 1: Pantothenate => D-4'-Phosphopantothenate. ATP + Pantothenate <=> ADP + D-4'-Phosphopantothenate (R03018, EC 2.7.1.33). Catalysed by type III pantothenate kinase: Murru_0896.
Step 2: D-4'-Phosphopantothenate => (R)-4'-Phosphopantothenoyl-L-cysteine. CTP + D-4'-Phosphopantothenate + L-Cysteine <=> CMP + Diphosphate + (R)-4'-Phosphopantothenoyl-L-cysteine (R04231, EC 6.3.2.5). Catalysed by phosphopantothenoylcysteine decarboxylase / phosphopantothenate---cysteine ligase: Murru_3461.
Step 3: (R)-4'-Phosphopantothenoyl-L-cysteine => Pantetheine 4'-phosphate. (R)-4'-Phosphopantothenoyl-L-cysteine <=> Pantetheine 4'-phosphate + CO2 (R03269, EC 4.1.1.36). Catalysed by phosphopantothenoylcysteine decarboxylase / phosphopantothenate---cysteine ligase: Murru_3461.
Step 4: Pantetheine 4'-phosphate <=> Dephospho-CoA. ATP + Pantetheine 4'-phosphate <=> Diphosphate + Dephospho-CoA (R03035, EC 2.7.7.3). Catalysed by pantetheine-phosphate adenylyltransferase: Murru_2124.
Step 5: Dephospho-CoA => CoA. ATP + Dephospho-CoA <=> ADP + CoA (R00130, EC 2.7.1.24). Catalysed by dephospho-CoA kinase: Murru_3455.

Further reactions
- 3-Aminopropanal => beta-Alanine. 3-Aminopropanal + NAD+ + H2O <=> beta-Alanine + NADH + H+ (R00904, EC 1.2.1.3). Catalysed by aldehyde dehydrogenase (NAD+): Murru_3186.
- CoA + Apo-[acyl-carrier protein] => Acyl-carrier protein + Adenosine 3',5'-bisphosphate. CoA + Apo-[acyl-carrier protein] <=> Adenosine 3',5'-bisphosphate + Acyl-carrier protein (R01625, EC 2.7.8.-). Catalysed by 4'-phosphopantetheinyl transferase: Murru_1039.
- Acyl-carrier protein => Pantetheine 4'-phosphate + Apo-[acyl-carrier protein]. Acyl-carrier protein + H2O <=> Pantetheine 4'-phosphate + Apo-[acyl-carrier protein] (R01623, EC 3.1.4.14). Catalysed by acyl carrier protein phosphodiesterase: Murru_3164.
- Pyruvate => (S)-2-Acetolactate. (S)-2-Acetolactate + CO2 <=> 2 Pyruvate (R00226, EC 2.2.1.6). Catalysed by acetolactate synthase I/II/III large subunit: Murru_3251; acetolactate synthase I/III small subunit: Murru_3250.
- (S)-2-Acetolactate => (R)-2,3-Dihydroxy-3-methylbutanoate. (R)-2,3-Dihydroxy-3-methylbutanoate + NADP+ <=> (S)-2-Acetolactate + NADPH + H+ (R04439, EC 1.1.1.86). Catalysed by ketol-acid reductoisomerase: Murru_3249.
- (R)-2,3-Dihydroxy-3-methylbutanoate => 3-Methyl-2-oxobutanoic acid. (R)-2,3-Dihydroxy-3-methylbutanoate <=> 3-Methyl-2-oxobutanoic acid + H2O (R04441, EC 4.2.1.9). Catalysed by dihydroxy-acid dehydratase: Murru_3252.
- 3-Ureidopropionate => beta-Alanine. 3-Ureidopropionate + H2O <=> beta-Alanine + CO2 + Ammonia (R00905, EC 3.5.1.6). Catalysed by beta-ureidopropionase / N-carbamoyl-L-amino-acid hydrolase: Murru_1196.
- Pantetheine => Pantetheine 4'-phosphate. ATP + Pantetheine <=> ADP + Pantetheine 4'-phosphate (R02971, EC 2.7.1.33). Catalysed by type III pantothenate kinase: Murru_0896.
- N-((R)-Pantothenoyl)-L-cysteine => (R)-4'-Phosphopantothenoyl-L-cysteine. ATP + N-((R)-Pantothenoyl)-L-cysteine <=> ADP + (R)-4'-Phosphopantothenoyl-L-cysteine (R04391, EC 2.7.1.33). Catalysed by type III pantothenate kinase: Murru_0896.

Modules complete in this genome
- Valine/isoleucine biosynthesis, pyruvate => valine / 2-oxobutanoate => isoleucine (M00019)
- Pantothenate biosynthesis, valine/L-aspartate => pantothenate (M00119)
- Coenzyme A biosynthesis, pantothenate => CoA (M00120)
